Oxidative phosphorylation in Apium graveolens

Class: Energy metabolism. Proteins placed by automatic annotation (unreviewed entries).

Member: cytochrome-c oxidase (EC 7.1.1.9). Genes: AG4045_005163 (A0A6L5BB69), cox1 (A0A8F8KNB5)
  4 Fe(II)-[cytochrome c] + O2 + 8 H(+)(in) = 4 Fe(III)-[cytochrome c] + 2 H2O + 4 H(+)(out) [RHEA:11436]
